Campylobacter coli ZV1224
=========================

Carbohydrate-active enzymes of this genome, by CAZy family (locus or protein name [GenBank protein]).
Taxonomy ID: 195
Lineage: cellular organisms; Bacteria; Pseudomonadati; Campylobacterota; Epsilonproteobacteria; Campylobacterales; Campylobacteraceae; Campylobacter
Glycoside Hydrolases (GH) in 4 proteins; GlycosylTransferases (GT) in 24 proteins; Carbohydrate Esterases (CE) in 1 proteins; Carbohydrate-Binding Modules (CBM) in 1 proteins

GH23
  BLD43_05765 [APA59810.1]
GH23+CBM50
  BLD43_06650 [APA59979.1]
GH73
  BLD43_02135 [APA59150.1]
GHnc
  BLD43_09760 [APA60598.1]
GT2
  BLD43_04070 [APA59509.1]
  BLD43_04040 [APA59505.1]
  BLD43_04035 [APA59504.1]
  BLD43_04010 [APA60546.1]
  BLD43_04110 [APA59517.1]
GT2+GT2
  BLD43_04075 [APA59510.1]
GT4
  BLD43_04125 [APA59520.1]
  BLD43_04105 [APA59516.1]
  BLD43_04115 [APA59518.1]
GT8
  BLD43_02610 [APA59240.1]
GT9
  BLD43_04085 [APA59512.1]
  BLD43_04005 [APA59499.1]
GT19
  BLD43_08365 [APA60298.1]
GT28
  BLD43_04575 [APA59609.1]
GT30
  BLD43_06385 [APA59927.1]
GT32
  BLD43_04065 [APA59508.1]
GT51
  BLD43_08730 [APA60367.1]
  BLD43_07230 [APA60084.1]
GT66
  BLD43_04120 [APA59519.1]
GT107+GT107
  BLD43_02665 [APA59251.1]
GT119
  BLD43_06980 [APA60041.1]
  BLD43_04580 [APA59610.1]
GTnc
  BLD43_03095 [APA59330.1]
  BLD43_02620 [APA59242.1]
CE11
  BLD43_00175 [APA58795.1]